# Integrated stress response (ISR) signaling pathway - Corynebacterium callunae
KEGG pathway ccn04156
Organism: Corynebacterium callunae (Prokaryotes > Bacteria > Actinomycetota > Corynebacterium)
Projected from a reference pathway through KEGG orthologs, so not all of it need apply to this organism.
Class: Cellular Processes > Cell growth and death

## Genes
* H924_t13061: tRNA-Met [K14230]
* H924_t13065: tRNA-Met [K14230]
* H924_t13067: tRNA-Met [K14230]
* H924_t13111: tRNA-Met [K14230]
* dnaK (H924_11785): molecular chaperone DnaK [K04043]
* groEL (H924_02865): chaperonin GroEL [K04077; EC 5.6.1.7]
* groEL (H924_11455): chaperonin GroEL [K04077; EC 5.6.1.7]
